# Lipid metabolism > lipid degradation > triacylglycerol lipase activities > monoacylglycerol lipase

Organism: Daucus carota
Source: MapMan bin assignment (PLAZA 5.0)

Genes assigned to this bin (10):
DCAR_002835, DCAR_027689, DCAR_005792, DCAR_025915, DCAR_030160, DCAR_027690, DCAR_028119, DCAR_015232, DCAR_018330, DCAR_017192

Identifier: 5.7.1.1
Parent bin: Lipid metabolism > lipid degradation > triacylglycerol lipase activities
